Organism: Marchantia polymorpha
Source: MapMan bin assignment (MapMan store resource 538)

Genes assigned to this bin (1):
- mapoly0008s0245

MapMan bin: Amino acid metabolism > serine group amino acid biosynthesis > cysteine > O-acetylserine sulfydrylase (OASS)
Identifier: 4.4.2.2
Parent bin: Amino acid metabolism > serine group amino acid biosynthesis > cysteine
